Pathway: Mycolic acid biosynthesis - Syntrophobotulus glycolicus
KEGG pathway sgy00074
Organism: Syntrophobotulus glycolicus (Prokaryotes > Bacteria > Clostridia > Syntrophobotulus)
Genes are placed on KEGG's reference pathway by orthology. The organism may not use every step.
Class: Metabolism > Lipid metabolism

[Reactions]
- Malonyl-CoA + Acyl-carrier protein => Malonyl-[acyl-carrier protein]. Malonyl-CoA + Acyl-carrier protein <=> CoA + Malonyl-[acyl-carrier protein] (R01626, EC 2.3.1.39). Catalysed by [acyl-carrier-protein] S-malonyltransferase: Sgly_3034.
- Apo-[acyl-carrier protein] => Acyl-carrier protein. CoA + Apo-[acyl-carrier protein] <=> Adenosine 3',5'-bisphosphate + Acyl-carrier protein (R01625, EC 2.7.8.7). Catalysed by holo-[acyl-carrier protein] synthase: Sgly_2705.

[Other genes on the map]
- Sgly_1559: acyl carrier protein [K02078]
- Sgly_2313: Acyl carrier protein [K02078]
- Sgly_3036: Acyl carrier protein [K02078]
